DTTP biosynthesis in Alkalibaculum bacchi

Class: Pyrimidine metabolism. Proteins placed by automatic annotation (unreviewed entries).

Member: thymidylate synthase (FAD) (EC 2.1.1.148). Genes: thyX (DES36_10480, A0A366IAV9)
  dUMP + (6R)-5,10-methylene-5,6,7,8-tetrahydrofolate + NADPH + H(+) = dTMP + (6S)-5,6,7,8-tetrahydrofolate + NADP(+) [RHEA:29043]
